N(7)-methylguanine-tRNA biosynthesis in Streptomyces lydicamycinicus

Class: tRNA modification. Proteins placed by automatic annotation (unreviewed entries).

Member: tRNA (guanine(46)-N(7))-methyltransferase (EC 2.1.1.33). Genes: trmB (TPA0598_02_07680, A0A0P4R3Y0)
  guanosine(46) in tRNA + S-adenosyl-L-methionine = N(7)-methylguanosine(46) in tRNA + S-adenosyl-L-homocysteine [RHEA:42708]
